Malonyl-CoA biosynthesis in Faecalitalea cylindroides

Class: Lipid metabolism. Proteins placed by automatic annotation (unreviewed entries).

Sub-pathway: malonyl-CoA from acetyl-CoA
Step 1 of 1: biotin carboxylase (EC 6.3.4.14). Genes: B5F14_09165 (A0A1Y4LQD2)
  N(6)-biotinyl-L-lysyl-[protein] + hydrogencarbonate + ATP = N(6)-carboxybiotinyl-L-lysyl-[protein] + ADP + phosphate + H(+) [RHEA:13501]
Step 1 of 1: acetyl-CoA carboxytransferase (EC 2.1.3.15). Genes: accD (B5F14_09160, A0A1Y4LMT6), accA (B5F14_09155, A0A1Y4LNQ9)
  N(6)-carboxybiotinyl-L-lysyl-[protein] + acetyl-CoA = N(6)-biotinyl-L-lysyl-[protein] + malonyl-CoA [RHEA:54728]
